# Drug metabolism - other enzymes - Lichenostomus cassidix (helmeted honeyeater)
KEGG pathway lcai00983
Organism: Lichenostomus cassidix (helmeted honeyeater)
Projected from a reference pathway through KEGG orthologs, so not all of it need apply to this organism.
Only part of this genome's gene assignments is listed here.
Class: Metabolism > Xenobiotics biodegradation and metabolism

Reactions
  Capecitabine (JAN/USP/INN) => 5'-Deoxy-5-fluorocytidine. Capecitabine + H2O <=> 5'-Deoxy-5-fluorocytidine + 1-Pentanol + CO2 (R08220, EC 3.1.1.1). Catalysed by carboxylesterase 1: LOC146432414 (146432414), LOC146432416 (146432416).
  Fluorouracil (JP19/USP/INN) <=> 5-Fluorouridine. 5-FU + alpha-D-Ribose 1-phosphate <=> 5-Fluorouridine + Orthophosphate (R08229, EC 2.4.2.3). Catalysed by uridine phosphorylase: UPP2 (146434987), UPP1 (146441687).
  5-Fluorouridine => 5-Fluorouridine monophosphate. 5-Fluorouridine + ATP <=> 5-Fluorouridine monophosphate + ADP (R08232, EC 2.7.1.48). Catalysed by uridine kinase: UCKL1 (146428644), UCK1 (146429876), UCK2 (146434143), LOC146440586 (146440586).
  Mercaptopurine (INN) => 6-Thiourate. 6-Mercaptopurine + 2 H2O + 2 Oxygen <=> 6-Thiourate + 2 Hydrogen peroxide (R08235, EC 1.17.3.2). Catalysed by xanthine dehydrogenase/oxidase: XDH (146439145).
  Mercaptopurine (INN) => 6-Methylmercaptopurine. 6-Mercaptopurine + S-Adenosyl-L-methionine <=> 6-Methylmercaptopurine + S-Adenosyl-L-homocysteine (R08236, EC 2.1.1.67). Catalysed by thiopurine S-methyltransferase: TPMT (146441479).
  6-Methylmercaptopurine => 6-Methylthiopurine 5'-monophosphate ribonucleotide. 6-Methylmercaptopurine + 5-Phospho-alpha-D-ribose 1-diphosphate <=> 6-Methylthiopurine 5'-monophosphate ribonucleotide + Diphosphate (R08238, EC 2.4.2.8). Catalysed by hypoxanthine phosphoribosyltransferase: LOC146432389 (146432389), HPRT1 (146437492).
  Mercaptopurine (INN) => 6-Thioinosine-5'-monophosphate. 6-Mercaptopurine + 5-Phospho-alpha-D-ribose 1-diphosphate <=> 6-Thioinosine-5'-monophosphate + Diphosphate (R08237, EC 2.4.2.8). Catalysed by hypoxanthine phosphoribosyltransferase: LOC146432389, HPRT1.
  6-Thioinosine-5'-monophosphate => 6-Methylthiopurine 5'-monophosphate ribonucleotide. 6-Thioinosine-5'-monophosphate + S-Adenosyl-L-methionine <=> 6-Methylthiopurine 5'-monophosphate ribonucleotide + S-Adenosyl-L-homocysteine (R08239, EC 2.1.1.67). Catalysed by thiopurine S-methyltransferase: TPMT.
  6-Thioxanthine 5'-monophosphate => 6-Thioguanosine monophosphate. 6-Thioxanthine 5'-monophosphate + ATP + L-Glutamine + H2O <=> 6-Thioguanosine monophosphate + AMP + Diphosphate + L-Glutamate (R08244, EC 6.3.5.2). Catalysed by GMP synthase (glutamine-hydrolysing): GMPS (146433026).
  6-Thioguanosine monophosphate => 6-Methylthioguanosine monophosphate. 6-Thioguanosine monophosphate + S-Adenosyl-L-methionine <=> 6-Methylthioguanosine monophosphate + S-Adenosyl-L-homocysteine (R08246, EC 2.1.1.67). Catalysed by thiopurine S-methyltransferase: TPMT.
  Tioguanine (INN) => 6-Thioguanosine monophosphate. Thioguanine + 5-Phospho-alpha-D-ribose 1-diphosphate <=> 6-Thioguanosine monophosphate + Diphosphate (R08245, EC 2.4.2.8). Catalysed by hypoxanthine phosphoribosyltransferase: LOC146432389, HPRT1.
  N-Acetylisoniazid => Isonicotinic acid + Acetylhydrazine. N-Acetylisoniazid + H2O <=> Acetylhydrazine + Isonicotinic acid (R08249, EC 3.1.1.1). Catalysed by carboxylesterase 1: LOC146432414, LOC146432416.
  Isoniazid (JP19/USP/INN) => Hydrazine + Isonicotinic acid. Isoniazid + H2O <=> Isonicotinic acid + Hydrazine (R08251, EC 3.1.1.1). Catalysed by carboxylesterase 1: LOC146432414, LOC146432416.
  Irinotecan (INN) => SN-38. Irinotecan + H2O <=> SN-38 + 1,4'-Bipiperidine-1'-carboxylic acid (R08255, EC 3.1.1.1). Catalysed by carboxylesterase 1: LOC146432414, LOC146432416.
  NPC => SN-38. NPC + H2O <=> SN-38 + 4-Amino-1-piperidinecarboxylic acid (R08258, EC 3.1.1.1). Catalysed by carboxylesterase 1: LOC146432414, LOC146432416.
